MapMan bin: RNA biosynthesis > RNA polymerase II-dependent transcription > transcription co-activation > TFIId complex > component TAF4
Species: Brachypodium distachyon
Database: MapMan bin assignment (PLAZA 5.0)
Identifier: 15.3.4.2.4
Parent bin: RNA biosynthesis > RNA polymerase II-dependent transcription > transcription co-activation > TFIId complex

Genes assigned to this bin (2):
- LOC100829985 (transcription initiation factor TFIID subunit 4b)
- LOC100843773 (transcription initiation factor TFIID subunit 4b)
